One subsystem of ATCC31280 (hongzhonglu/AlphaGEM), a genome-scale metabolic model of Actinosynnema pretiosum: 9 reactions and 12 genes.

reaction | equation | compartment | EC | gene rule | PMID
D ribulose 5 phosphate formate lyase L 3 4 dihydroxybutan 2 one 4 phosphate forming | D-Ribulose5-phosphate → H+ + Formate + 3-4-dihydroxy-2-butanone4-phosphate | cytosol | 4.1.99.12 | 42197.4.peg.5397 and (42197.4.peg.5397 or 42197.4.peg.3595 or 42197.4.peg.4066) | -
5 amino 6 D ribitylaminouracil butanedionetransferase | 3-4-dihydroxy-2-butanone4-phosphate + 4--1-D-Ribitylamino-5-aminouracil ⇌ H+ + 2 H2O + Phosphate + 6-7-Dimethyl-8--1-D-ribityllumazine | cytosol | 2.5.1.78 | 42197.4.peg.5396 | -
6 7 Dimethyl 8 1 D ribityllumazine 6 7 dimethyl 8 1 D ribityllumazine 2 3 butanediyltransferase | H+ + 2 6-7-Dimethyl-8--1-D-ribityllumazine → Riboflavin + 4--1-D-Ribitylamino-5-aminouracil | cytosol | 2.5.1.9 | 42197.4.peg.5398 | -
reduced riboflavin NAD oxidoreductase | 2 H+ + NADH + Riboflavin ⇌ NAD + Reduced riboflavin | cytosol | 1.5.1.30, 1.5.1.41 | 42197.4.peg.6601 or 42197.4.peg.4106 | -
ATP:riboflavin 5'-phosphotransferase | ATP + Riboflavin ⇌ H+ + ADP + FMN | cytosol | 2.7.1.26 | (42197.4.peg.5921 or 42197.4.peg.2706) and (42197.4.peg.2706 or 42197.4.peg.5921) | -
FMNH2:NAD+ oxidoreductase | 2 H+ + NADH + FMN → NAD + FMNH2 | cytosol | 1.5.1.-, 1.5.1.29, 1.5.1.39 | 42197.4.peg.2366 or 42197.4.peg.866 | -
ATP:FMN adenylyltransferase | ATP + FMN → PPi + FAD | cytosol | 2.7.7.2 | (42197.4.peg.2706 or 42197.4.peg.5921) and (42197.4.peg.5921 or 42197.4.peg.2706) | -
2 5 Diamino 6 hydroxy 4 5 phosphoribosylamino pyrimidine 2 aminohydrolase | H+ + H2O + 2,5-Diamino-6-(5'-phosphoribosylamino)-4-pyrimidineone → NH3 + 5-Amino-6--5-phosphoribosylaminouracil | cytosol | 3.5.4.26 | 42197.4.peg.4068 and 42197.4.peg.4068 | -
5-amino-6-(5-phosphoribitylamino)uracil:NADP+ 1'-oxidoreductase | NADP + 5-Amino-6--5-phosphoribitylaminouracil ⇌ H+ + NADPH + 5-Amino-6--5-phosphoribosylaminouracil | cytosol | 1.1.1.193 | 42197.4.peg.4068 or 42197.4.peg.4068 | -

Genes: 42197.4.peg.5397, 42197.4.peg.3595, 42197.4.peg.4066, 42197.4.peg.6601, 42197.4.peg.4106, 42197.4.peg.2366, 42197.4.peg.866, 42197.4.peg.5921, 42197.4.peg.2706, 42197.4.peg.5396, 42197.4.peg.5398, 42197.4.peg.4068

Subsystem: Riboflavin metabolism